One subsystem of Path2Models BMID000000141261, a genome-scale metabolic model of Drosophila grimshawi: 6 reactions and 13 genes.
The model assigns no subsystems; reactions are grouped by the KEGG pathway of their KEGG reaction, so a group may be only a fragment of its pathway. Arrows are two-way because the pipeline did not curate directions.

- 15(S)-HPETE(1-) + 2 glutathione <-> glutathione disulfide(2-) + H2O + 15(S)-HETE(1-) in the intracellular. Glutathione: 15-HPETE oxidoreductase (EC 1.11.1.9), encoded by Gtpx [Dgri_GH15953].
- 2 glutathione + 5(S)-HPTE <-> glutathione disulfide(2-) + H2O + 5-hydroxy-6E,8Z,11Z,14Z-icosatetraenoate in the intracellular. Glutathione: 5-HPETE oxidoreductase (EC 1.11.1.9), encoded by Gtpx [Dgri_GH15953].
- arachidonate + 1-acylglycerophosphocholine <-> a 1,2-diacyl-sn-glycero-3-phosphocholine + H2O in the intracellular. Phosphatidylcholine 2-acylhydrolase (EC 3.1.1.4), encoded by LOC6569743 [Dgri_GH14304] or GXIVsPLA2 [Dgri_GH14770] or iPLA2-VIA [Dgri_GH15489] or LOC6569247 [Dgri_GH17900] or sPLA2 [Dgri_GH21166] or GIIIspla2 [Dgri_GH24101].
- H2O + leukotriene A4(1-) <-> leukotriene B4(1-) in the intracellular. (7E,9E,11Z,14Z)-(5S,6S)-5,6-Epoxyicosa-7,9,11,14-tetraenoate hydrolase (EC 3.3.2.6), encoded by Dgri_GH11524.
- H(+) + an L-amino acid + leukotriene C4 <-> 5-L-glutamyl amino acid + leukotriene D4 in the intracellular. (5-Glutamyl)-peptide:amino-acid 5-glutamyltransferase (EC 2.3.2.2), encoded by LOC6564500 [Dgri_GH12038] or LOC6565188 [Dgri_GH12335] or LOC6565738 [Dgri_GH24228].
- prostaglandin H2(1-) <-> prostaglandin E2 in the intracellular. (5Z,13E)-(15S)-9alpha,11alpha-epidioxy-15-hydroxyprosta-5,13- dienoate E-isomerase (EC 5.3.99.3), encoded by Su(P) [Dgri_GH16457] or p23 [Dgri_GH19405].

Subsystem: Arachidonic acid metabolism